Butanoate metabolism - Minwuia sp. contig_746
KEGG pathway minw00650
Organism: Minwuia sp. contig_746 (Prokaryotes > Bacteria > Alphaproteobacteria > Minwuia)
The steps and any description are KEGG's general ones. This genome's genes are matched to them by orthology.
Only part of this genome's gene assignments is listed here.
Class: Metabolism > Carbohydrate metabolism

[Reactions]
- Acetyl-CoA <=> Acetoacetyl-CoA. 2 Acetyl-CoA <=> CoA + Acetoacetyl-CoA (R00238, EC 2.3.1.9). Catalysed by acetyl-CoA C-acetyltransferase: ACMVY4_04850, ACMVY4_05135, ACMVY4_21040.
- Acetoacetate <=> (R)-3-Hydroxybutanoate. (R)-3-Hydroxybutanoate + NAD+ <=> Acetoacetate + NADH + H+ (R01361, EC 1.1.1.30). Catalysed by 3-hydroxybutyrate dehydrogenase: ACMVY4_17210.
- Succinate <=> Fumarate. Quinone + Succinate <=> Hydroquinone + Fumarate (R02164, EC 1.3.5.1). Catalysed by succinate dehydrogenase flavoprotein subunit: sdhA (ACMVY4_20350); succinate dehydrogenase cytochrome b subunit: sdhC (ACMVY4_20340); succinate dehydrogenase membrane anchor subunit: sdhD (ACMVY4_20345).
- Pyruvate => (S)-2-Acetolactate. (S)-2-Acetolactate + CO2 <=> 2 Pyruvate (R00226, EC 2.2.1.6). Catalysed by acetolactate synthase I/III small subunit: ilvN (ACMVY4_01780).
- Pyruvate => Acetyl-CoA. 2 Reduced ferredoxin + Acetyl-CoA + CO2 + 2 H+ <=> 2 Oxidized ferredoxin + Pyruvate + CoA (R01196, EC 1.2.7.11). Catalysed by 2-oxoglutarate/2-oxoacid ferredoxin oxidoreductase subunit beta: ACMVY4_06040.
